# External stimuli response > virus > tobamovirus multiplication > replication host factor (TOM1)

Organism: Populus trichocarpa
Source: MapMan bin assignment (PLAZA 5.0)

Genes assigned to this bin (4):
LOC18111276 LOC7457848 LOC7479067 LOC7459074

Identifier: 26.11.2.1
Parent bin: External stimuli response > virus > tobamovirus multiplication
